Organism: Rattus norvegicus (translated from human by orthology)
Evidence: text mining, prediction, high-throughput screens or automatic expansion of pathway diagrams; not curated as such by hand

Text-mined or predicted regulation:
- Gsk3b acts on [this gene product] [NetworKIN; PMID 17570479]
- Mapk12 (Mitogen-activated protein kinase 12) acts on [this gene product] [NetworKIN; PMID 17570479]
- Transcription factors without a cited paper, each regulates transcription of [this gene product]: A0A0G2K7Q3, A0A8I5ZY95, A0A8I6AMA1, A6HRJ3, A6HTZ6, A6I0N3, A6IHA5, A6JL60, A6JX14, A6K4S7, Arid2, Arid3a, B0BMU5, Bcl11a, Bcl6, Bhlhe40, Cebpd, Creb1, Crem, Cux1, Etv1, Etv4, Foxk2, Foxp2, Gata1, Hbp1, Hhex, Hsf1, Irf2, Kdm5b, Maz, Mbd1, Mynn, Neurod1, Nfe2l2, Nfkb1, Nr2f1, Nr2f2, Nr2f6, Nrf1, Pax5, Q6MG87, Rela, Rxra, Smad1, Sox13, Sox9, Srebf2, Tal1, Tbp, Tcf12, Tcf3, Thap1, Twist1, Usf2, Yy1, Zbtb7a, Zfp658, Zhx2, Zkscan1, Znf143 [ReMap, DoRothEA confidence D]; A0A8I5ZMQ8, A6IHU9, A6KC47, Esr1, Fos, Foxa1, Gata2, Gata3 [PAZAR, DoRothEA confidence D]; A6IXY6 [ARACNe-GTEx, JASPAR, ReMap, DoRothEA confidence B]; A6K7B1 [ENCODE-proximal]; Ascl1, E2f6, Klf1, Mxi1, Relb, Zeb1, Znf740 [JASPAR, ReMap, DoRothEA confidence C]; Ebf1, Klf5, Max [HOCOMOCO, ReMap, DoRothEA confidence C]; Egr1 [HOCOMOCO, PAZAR, ReMap, DoRothEA confidence B]; Erg, Fli1, Maf, Rara [ARACNe-GTEx, ReMap, DoRothEA confidence C]; Ets1 [ARACNe-GTEx, PAZAR, ReMap, DoRothEA confidence B]; Hnf4a, Mitf, Prdm14, Runx1, Tfap2c [PAZAR, ReMap, DoRothEA confidence B]; Hnf4g [ENCODE-proximal, ReMap, DoRothEA confidence D]; Myc, Tfdp1 [HOCOMOCO, JASPAR, ReMap, DoRothEA confidence C]; Zfp263 [HOCOMOCO, JASPAR, PAZAR, ReMap, DoRothEA confidence B]
- Phosphorylation at Ser142 by Gsk3b [KEA; PMID 17570479]; Mapk12 [KEA; PMID 17570479]

Target: Nol4l
Identifier: D3ZHS3